Organism: Dokdonella fugitiva. Proteins placed by automatic annotation (unreviewed entries).

Sub-pathway: acetyl-CoA from acetate
Step 1 of 2: acetate kinase (EC 2.7.2.1). Genes: ackA (EV148_10240, A0A4V2S2T4), ackA (FHW12_003027, A0A839F9H0)
  acetate + ATP = acetyl phosphate + ADP [RHEA:11352]

Pathway: acetyl-CoA biosynthesis (metabolic intermediate biosynthesis) in Dokdonella fugitiva.
